Riboflavin metabolism - Vibrio kanaloae
KEGG pathway vka00740
Organism: Vibrio kanaloae (Prokaryotes > Bacteria > other Gammaproteobacteria > Vibrio)
Projected from a reference pathway through KEGG orthologs, so not all of it need apply to this organism.
Class: Metabolism > Metabolism of cofactors and vitamins

## Riboflavin biosynthesis, plants and bacteria, GTP => riboflavin/FMN/FAD (module M00125, complete in this genome)
1) GTP => 2,5-Diamino-6-(5-phospho-D-ribosylamino)pyrimidin-4(3H)-one. GTP + 4 H2O <=> Formate + 2,5-Diamino-6-(5-phospho-D-ribosylamino)pyrimidin-4(3H)-one + 2 Orthophosphate (R00425, EC 3.5.4.25). Catalysed by GTP cyclohydrolase II: BTD91_00600; 3,4-dihydroxy 2-butanone 4-phosphate synthase / GTP cyclohydrolase II: ribB (BTD91_03070).
2) 2,5-Diamino-6-(5-phospho-D-ribosylamino)pyrimidin-4(3H)-one => 5-Amino-6-(5'-phosphoribosylamino)uracil. 2,5-Diamino-6-(5-phospho-D-ribosylamino)pyrimidin-4(3H)-one + H2O <=> 5-Amino-6-(5'-phosphoribosylamino)uracil + Ammonia (R03459, EC 3.5.4.26). Catalysed by diaminohydroxyphosphoribosylaminopyrimidine deaminase / 5-amino-6-(5-phosphoribosylamino)uracil reductase: ribD (BTD91_03080).
3) 5-Amino-6-(5'-phosphoribosylamino)uracil => 5-Amino-6-(5'-phospho-D-ribitylamino)uracil. 5-Amino-6-(5'-phospho-D-ribitylamino)uracil + NADP+ <=> 5-Amino-6-(5'-phosphoribosylamino)uracil + NADPH + H+ (R03458, EC 1.1.1.193). Catalysed by diaminohydroxyphosphoribosylaminopyrimidine deaminase / 5-amino-6-(5-phosphoribosylamino)uracil reductase: ribD.
4) 5-Amino-6-(5'-phospho-D-ribitylamino)uracil => 5-Amino-6-(1-D-ribitylamino)uracil. 5-Amino-6-(5'-phospho-D-ribitylamino)uracil + H2O <=> 5-Amino-6-(1-D-ribitylamino)uracil + Orthophosphate (R07280, EC 3.1.3.104). Catalysed by FMN hydrolase / 5-amino-6-(5-phospho-D-ribitylamino)uracil phosphatase: yigB (BTD91_06830).
5) New starting compound: D-Ribulose 5-phosphate => L-3,4-Dihydroxybutan-2-one 4-phosphate. D-Ribulose 5-phosphate <=> L-3,4-Dihydroxybutan-2-one 4-phosphate + Formate (R07281, EC 4.1.99.12). Catalysed by 3,4-dihydroxy 2-butanone 4-phosphate synthase: BTD91_16110; 3,4-dihydroxy 2-butanone 4-phosphate synthase / GTP cyclohydrolase II: ribB.
6) 5-Amino-6-(1-D-ribitylamino)uracil + L-3,4-Dihydroxybutan-2-one 4-phosphate => 6,7-Dimethyl-8-(D-ribityl)lumazine. 5-Amino-6-(1-D-ribitylamino)uracil + L-3,4-Dihydroxybutan-2-one 4-phosphate <=> 6,7-Dimethyl-8-(D-ribityl)lumazine + 2 H2O + Orthophosphate (R04457, EC 2.5.1.78). Catalysed by 6,7-dimethyl-8-ribityllumazine synthase: ribE (BTD91_03065).
7) 6,7-Dimethyl-8-(D-ribityl)lumazine => Riboflavin. 2 6,7-Dimethyl-8-(D-ribityl)lumazine <=> Riboflavin + 5-Amino-6-(1-D-ribitylamino)uracil (R00066, EC 2.5.1.9). Catalysed by riboflavin synthase: BTD91_03075, BTD91_13775.
8) Riboflavin => FMN. ATP + Riboflavin <=> ADP + FMN (R00549, EC 2.7.1.26). Catalysed by riboflavin kinase / FMN adenylyltransferase: ribF (BTD91_03675).
9) FMN => FAD. ATP + FMN <=> Diphosphate + FAD (R00161, EC 2.7.7.2). Catalysed by riboflavin kinase / FMN adenylyltransferase: ribF.

## Further reactions
* FMN => Riboflavin. FMN + H2O <=> Riboflavin + Orthophosphate (R00548, EC 3.1.3.102). Catalysed by FMN hydrolase / 5-amino-6-(5-phospho-D-ribitylamino)uracil phosphatase: yigB.
* Riboflavin => Reduced riboflavin. Reduced riboflavin + NADP+ <=> Riboflavin + NADPH + H+ (R05707, EC 1.5.1.41). Catalysed by NAD(P)H-flavin reductase: fre (BTD91_06715).
* FMN => Reduced FMN. Reduced FMN + NAD+ <=> FMN + NADH + H+ (R05705, EC 1.5.1.41). Catalysed by NAD(P)H-flavin reductase: fre.
* Dimethylallyl phosphate + Reduced FMN => Prenylated FMNH2. Dimethylallyl phosphate + Reduced FMN <=> Prenylated FMNH2 + Orthophosphate (R11225, EC 2.5.1.129). Catalysed by flavin prenyltransferase: BTD91_08100.
* FMN => Reduced FMN. Reduced FMN + NADP+ <=> FMN + NADPH + H+ (R05706, EC 1.5.1.38). Catalysed by FMN reductase (NADPH): nfsA (BTD91_17800).
* Riboflavin => Reduced riboflavin. Reduced riboflavin + NAD+ <=> Riboflavin + NADH + H+ (R09750, EC 1.5.1.41). Catalysed by NAD(P)H-flavin reductase: fre.
* Dimethylallyl diphosphate => Dimethylallyl phosphate. Dimethylallyl diphosphate + H2O <=> Dimethylallyl phosphate + Orthophosphate (R12896, EC 3.6.1.-). Catalysed by ADP-ribose diphosphatase: nudF (BTD91_04240), BTD91_19750.
* Prenol => Dimethylallyl phosphate. Prenol + ATP <=> Dimethylallyl phosphate + ADP (R12897, EC 2.7.1.-). Catalysed by hydroxyethylthiazole kinase: thiM (BTD91_19160).

## Modules complete in this genome
* Riboflavin biosynthesis, plants and bacteria, GTP => riboflavin/FMN/FAD (M00125)
